Pathway: Citrate cycle (TCA cycle) - Triticum aestivum (bread wheat)
KEGG pathway taes00020
Organism: Triticum aestivum (bread wheat) (Eukaryotes > Plants > Monocots > Grass family)
Genes are placed on KEGG's reference pathway by orthology. The organism may not use every step.
Class: Metabolism > Carbohydrate metabolism

The citrate cycle (TCA cycle, Krebs cycle) is an important aerobic pathway for the final steps of the oxidation of carbohydrates and fatty acids. The cycle starts with acetyl-CoA, the activated form of acetate, derived from glycolysis and pyruvate oxidation for carbohydrates and from beta oxidation of fatty acids. The two-carbon acetyl group in acetyl-CoA is transferred to the four-carbon compound of oxaloacetate to form the six-carbon compound of citrate. In a series of reactions two carbons in citrate are oxidized to CO2 and the reaction pathway supplies NADH for use in the oxidative phosphorylation and other metabolic processes. The pathway also supplies important precursor metabolites including 2-oxoglutarate. At the end of the cycle the remaining four-carbon part is transformed back to oxaloacetate. According to the genome sequence data, many organisms seem to lack genes for the full cycle, but contain genes for specific segments.

## Citrate cycle (TCA cycle, Krebs cycle) (module M00009, complete in this genome)
1) Acetyl-CoA + Oxaloacetate <=> Citrate. Citrate + CoA <=> Acetyl-CoA + H2O + Oxaloacetate (R00351, EC 2.3.3.1). Catalysed by citrate synthase: 123101294, 123105232, 123113497, 123123023, 123132662, 123136754, 123144240.
2) Citrate <=> Isocitrate. Citrate <=> cis-Aconitate + H2O (R01325, EC 4.2.1.3). Catalysed by aconitate hydratase: 100682506, 123061060, 123069648, 123069649, 123093677, 123098925, 123105863, 123139919, 123146225, 123150387, 123169042. Then: Isocitrate <=> cis-Aconitate + H2O (R01900, EC 4.2.1.3). Catalysed by aconitate hydratase: 100682506, 123061060, 123069648, 123069649, 123093677, 123098925, 123105863, 123139919, 123146225, 123150387, 123169042. Alternatively: Citrate <=> Isocitrate (R01324, EC 4.2.1.3). Catalysed by aconitate hydratase: 100682506, 123061060, 123069648, 123069649, 123093677, 123098925, 123105863, 123139919, 123146225, 123150387, 123169042.
3) Isocitrate => 2-Oxoglutarate. Isocitrate + NADP+ <=> Oxalosuccinate + NADPH + H+ (R01899, EC 1.1.1.42). Catalysed by isocitrate dehydrogenase: 123045993, 123053862, 123060892, 123061628, 123069513, 123070247, 123078014, 123078694, 123189737. Then: Oxalosuccinate <=> 2-Oxoglutarate + CO2 (R00268, EC 1.1.1.42). Catalysed by isocitrate dehydrogenase: 123045993, 123053862, 123060892, 123061628, 123069513, 123070247, 123078014, 123078694, 123189737. Alternatively: Isocitrate + NADP+ <=> 2-Oxoglutarate + CO2 + NADPH + H+ (R00267, EC 1.1.1.42). Catalysed by isocitrate dehydrogenase: 123045993, 123053862, 123060892, 123061628, 123069513, 123070247, 123078014, 123078694, 123189737. Alternatively: Isocitrate + NAD+ <=> 2-Oxoglutarate + CO2 + NADH + H+ (R00709, EC 1.1.1.41). Catalysed by isocitrate dehydrogenase (NAD+): 123042750, 123045761, 123050649, 123053645, 123127465, 123127591, 123137280, 123137328, 123144538, 123144694, 123186578, 123189536.
4) 2-Oxoglutarate + Enzyme N6-(lipoyl)lysine => [Dihydrolipoyllysine-residue succinyltransferase] S-succinyldihydrolipoyllysine. 2-Oxoglutarate + Thiamin diphosphate <=> 3-Carboxy-1-hydroxypropyl-ThPP + CO2 (R00621, EC 1.2.4.2). Catalysed by 2-oxoglutarate dehydrogenase E1 component: 123043482, 123045313, 123051342, 123053148, 123187295, 123189063. Then: 3-Carboxy-1-hydroxypropyl-ThPP + Enzyme N6-(lipoyl)lysine <=> [Dihydrolipoyllysine-residue succinyltransferase] S-succinyldihydrolipoyllysine + Thiamin diphosphate (R03316, EC 1.2.4.2). Catalysed by 2-oxoglutarate dehydrogenase E1 component: 123043482, 123045313, 123051342, 123053148, 123187295, 123189063. Alternatively: 2-Oxoglutarate + Enzyme N6-(lipoyl)lysine <=> [Dihydrolipoyllysine-residue succinyltransferase] S-succinyldihydrolipoyllysine + CO2 (R01700, EC 1.2.4.2). Catalysed by 2-oxoglutarate dehydrogenase E1 component: 123043482, 123045313, 123051342, 123053148, 123187295, 123189063.
5) [Dihydrolipoyllysine-residue succinyltransferase] S-succinyldihydrolipoyllysine <=> Succinyl-CoA + Enzyme N6-(dihydrolipoyl)lysine. Succinyl-CoA + Enzyme N6-(dihydrolipoyl)lysine <=> CoA + [Dihydrolipoyllysine-residue succinyltransferase] S-succinyldihydrolipoyllysine (R02570, EC 2.3.1.61). Catalysed by 2-oxoglutarate dehydrogenase E2 component (dihydrolipoamide succinyltransferase): 123043269, 123051135, 123086904, 123091065, 123096080, 123187089.
6) Enzyme N6-(dihydrolipoyl)lysine <=> Enzyme N6-(lipoyl)lysine. Enzyme N6-(dihydrolipoyl)lysine + NAD+ <=> Enzyme N6-(lipoyl)lysine + NADH + H+ (R07618, EC 1.8.1.4). Catalysed by dihydrolipoyl dehydrogenase: 123038214, 123038886, 123108104, 123113336, 123114079, 123180227, 123180580, 123180603, 123189229.
7) Succinyl-CoA <=> Succinate. GTP + Succinate + CoA <=> GDP + Orthophosphate + Succinyl-CoA (R00432, EC 6.2.1.4). Catalysed by succinyl-CoA synthetase alpha subunit: 123044441, 123052304, 123188104; succinyl-CoA synthetase beta subunit: 123127746, 123137501, 123144854. Alternatively: ITP + Succinate + CoA <=> IDP + Orthophosphate + Succinyl-CoA (R00727, EC 6.2.1.4). Catalysed by succinyl-CoA synthetase alpha subunit: 123044441, 123052304, 123188104; succinyl-CoA synthetase beta subunit: 123127746, 123137501, 123144854.
8) Succinate <=> Fumarate. Quinone + Succinate <=> Hydroquinone + Fumarate (R02164, EC 1.3.5.1). Catalysed by succinate dehydrogenase (ubiquinone) flavoprotein subunit: 123044980, 123052891, 123105214, 123113485, 123123009, 123188780; succinate dehydrogenase (ubiquinone) iron-sulfur subunit: 123106994, 123124739, 123147503, 123156079, 123164266; succinate dehydrogenase (ubiquinone) cytochrome b560 subunit: 123044662, 123050789, 123186692, 123188416, 542916; succinate dehydrogenase (ubiquinone) subunit 4: 123053800, 123063298, 123072275, 123080506, 123130094, 123181807.
9) Fumarate <=> (S)-Malate. (S)-Malate <=> Fumarate + H2O (R01082, EC 4.2.1.2). Catalysed by fumarate hydratase, class II: 123085815, 123092189, 123097526.
10) (S)-Malate <=> Oxaloacetate. (S)-Malate + NAD+ <=> Oxaloacetate + NADH + H+ (R00342, EC 1.1.1.37). Catalysed by malate dehydrogenase: 123121388, 123181082, 543356; malate dehydrogenase: 123061608, 123063924, 123069208, 123070231, 123078683, 123101999, 123105182, 123110116, 123113465, 123119122, 123141350, 123147663, 123148291, 123157230, 123169447, 123182718, 123183216, 543109.

## Pyruvate oxidation, pyruvate => acetyl-CoA (module M00307, complete in this genome)
1) Pyruvate + Thiamin diphosphate => 2-(alpha-Hydroxyethyl)thiamine diphosphate. Pyruvate + Thiamin diphosphate <=> 2-(alpha-Hydroxyethyl)thiamine diphosphate + CO2 (R00014, EC 1.2.4.1). Catalysed by pyruvate dehydrogenase E1 component subunit alpha: 100682413, 123043077, 123050972, 123128418, 123145538, 123150992, 123160228, 123167622, 123186940; pyruvate dehydrogenase E1 component subunit beta: 123102103, 123104335, 123104909, 123110244, 123112619, 123113200, 123119286, 123122107, 123122721, 123151993, 123156423, 123164693.
2) 2-(alpha-Hydroxyethyl)thiamine diphosphate + Enzyme N6-(lipoyl)lysine <=> [Dihydrolipoyllysine-residue acetyltransferase] S-acetyldihydrolipoyllysine + Thiamin diphosphate (R03270, EC 1.2.4.1). Catalysed by pyruvate dehydrogenase E1 component subunit alpha: 100682413, 123043077, 123050972, 123128418, 123145538, 123150992, 123160228, 123167622, 123186940; pyruvate dehydrogenase E1 component subunit beta: 123102103, 123104335, 123104909, 123110244, 123112619, 123113200, 123119286, 123122107, 123122721, 123151993, 123156423, 123164693.
3) [Dihydrolipoyllysine-residue acetyltransferase] S-acetyldihydrolipoyllysine <=> Acetyl-CoA + Enzyme N6-(dihydrolipoyl)lysine. Acetyl-CoA + Enzyme N6-(dihydrolipoyl)lysine <=> CoA + [Dihydrolipoyllysine-residue acetyltransferase] S-acetyldihydrolipoyllysine (R02569, EC 2.3.1.12). Catalysed by pyruvate dehydrogenase E2 component (dihydrolipoyllysine-residue acetyltransferase): 123043125, 123051026, 123088562, 123102902, 123103709, 123105658, 123111014, 123111930, 123113978, 123120043, 123121487, 123123478, 123131653, 123138646, 123143036, 123147405, 123149330, 123155652, 123164759, 123164772, 123186971.
  Alternative to steps 1-3: Pyruvate => Acetyl-CoA. Pyruvate + CoA + NAD+ <=> Acetyl-CoA + CO2 + NADH + H+ (R00209, EC 1.2.1.104). Catalysed by pyruvate dehydrogenase E1 component subunit alpha: 100682413, 123043077, 123050972, 123128418, 123145538, 123150992, 123160228, 123167622, 123186940; pyruvate dehydrogenase E1 component subunit beta: 123102103, 123104335, 123104909, 123110244, 123112619, 123113200, 123119286, 123122107, 123122721, 123151993, 123156423, 123164693; dihydrolipoyl dehydrogenase: 123038214, 123038886, 123108104, 123113336, 123114079, 123180227, 123180580, 123180603, 123189229; pyruvate dehydrogenase E2 component (dihydrolipoyllysine-residue acetyltransferase): 123043125, 123051026, 123088562, 123102902, 123103709, 123105658, 123111014, 123111930, 123113978, 123120043, 123121487, 123123478, 123131653, 123138646, 123143036, 123147405, 123149330, 123155652, 123164759, 123164772, 123186971.
4) Enzyme N6-(dihydrolipoyl)lysine <=> Enzyme N6-(lipoyl)lysine. Reaction R07618 (123038214, 123038886, 123108104, 123113336, 123114079, 123180227, 123180580, 123180603, 123189229), as in step 6 of module M00009.

## Further reactions
  Acetyl-CoA + Oxaloacetate <=> Citrate. ATP + Citrate + CoA <=> ADP + Orthophosphate + Acetyl-CoA + Oxaloacetate (R00352, EC 2.3.3.8). Catalysed by ATP citrate (pro-S)-lyase: 123061175, 123069747, 123078214, 123086241, 123091785, 123096815, 123102535, 123110723, 123119724, 123148541, 123157439, 123164448.
  Oxaloacetate => Phosphoenolpyruvate. ATP + Oxaloacetate <=> ADP + Phosphoenolpyruvate + CO2 (R00341, EC 4.1.1.49). Catalysed by phosphoenolpyruvate carboxykinase (ATP): 123085323, 123092719, 123098016.

## Compounds on the reference map, across all species
Pyruvate; Acetyl-CoA; 2-Oxoglutarate; Oxaloacetate; Succinate; Thiamin diphosphate; Phosphoenolpyruvate; Succinyl-CoA; Fumarate; (S)-Malate; Citrate; Isocitrate; cis-Aconitate; 2-(alpha-Hydroxyethyl)thiamine diphosphate; Oxalosuccinate; 3-Carboxy-1-hydroxypropyl-ThPP; Enzyme N6-(lipoyl)lysine; Enzyme N6-(dihydrolipoyl)lysine; [Dihydrolipoyllysine-residue succinyltransferase] S-succinyldihydrolipoyllysine; [Dihydrolipoyllysine-residue acetyltransferase] S-acetyldihydrolipoyllysine

## Modules complete in this genome
  Citrate cycle, first carbon oxidation, oxaloacetate => 2-oxoglutarate (M00010)
  Citrate cycle, second carbon oxidation, 2-oxoglutarate => oxaloacetate (M00011)
  Gluconeogenesis, oxaloacetate => fructose-6P (M00003)
  Citrate cycle (TCA cycle, Krebs cycle) (M00009)
  Pyruvate oxidation, pyruvate => acetyl-CoA (M00307)

## Related pathways
  Glycolysis / Gluconeogenesis; Ascorbate and aldarate metabolism; Fatty acid biosynthesis; Fatty acid elongation; Fatty acid degradation; Oxidative phosphorylation; Arginine biosynthesis; Alanine, aspartate and glutamate metabolism; Valine, leucine and isoleucine degradation; Tyrosine metabolism; D-Amino acid metabolism; Glyoxylate and dicarboxylate metabolism
